Organism: Nothocercus julius. Proteins placed by automatic annotation (unreviewed entries).

Member: ribonucleoside-diphosphate reductase (EC 1.17.4.1). Genes: Rrm1 (NOTJUL_R12038, A0A7K7WSP4)
  a 2'-deoxyribonucleoside 5'-diphosphate + [thioredoxin]-disulfide + H2O = a ribonucleoside 5'-diphosphate + [thioredoxin]-dithiol [RHEA:23252]

Pathway: DNA replication (genetic information processing) in Nothocercus julius.
